Organism: Sphingomonas baiyangensis. Proteins placed by automatic annotation (unreviewed entries).

Sub-pathway: L-leucine from 3-methyl-2-oxobutanoate
Step 1 of 4: 2-isopropylmalate synthase (EC 2.3.3.13). Genes: leuA (FBR43_04310, A0A4U1L0H4)
  3-methyl-2-oxobutanoate + acetyl-CoA + H2O = (2S)-2-isopropylmalate + CoA + H(+) [RHEA:21524]
Step 2 of 4: 3-isopropylmalate dehydratase (EC 4.2.1.33). Genes: leuC (FBR43_08090, A0A4U1L294), leuD (FBR43_08080, A0A4U1L3C0)
  (2R,3S)-3-isopropylmalate = (2S)-2-isopropylmalate [RHEA:32287]
Step 3 of 4: 3-isopropylmalate dehydrogenase (EC 1.1.1.85). Genes: leuB (FBR43_07955, A0A4U1L1L3)
  (2R,3S)-3-isopropylmalate + NAD(+) = 4-methyl-2-oxopentanoate + CO2 + NADH [RHEA:32271]
Step 4 of 4: branched-chain-amino-acid transaminase (EC 2.6.1.42). Genes: FBR43_07435 (A0A4U1L741)
  L-leucine + 2-oxoglutarate = 4-methyl-2-oxopentanoate + L-glutamate [RHEA:18321]
  L-valine + 2-oxoglutarate = 3-methyl-2-oxobutanoate + L-glutamate [RHEA:24813]
  L-isoleucine + 2-oxoglutarate = (S)-3-methyl-2-oxopentanoate + L-glutamate [RHEA:24801]

Pathway: L-leucine biosynthesis (amino-acid biosynthesis) in Sphingomonas baiyangensis.
